Organism: Fragaria vesca
Source: MapMan bin assignment (PLAZA 5.0)

UBP deubiquitinase activities (18):
FvH4_1g01010, FvH4_1g02230, FvH4_1g20720, FvH4_1g23260, FvH4_1g29170, FvH4_2g30650, FvH4_2g37100, FvH4_2g41240, FvH4_3g16820, FvH4_3g26140, FvH4_3g26930, FvH4_4g16490, FvH4_5g10610, FvH4_5g35500, FvH4_6g20680, FvH4_6g21220, FvH4_6g32980, FvH4_7g02050

OTU deubiquitinase activities (16):
FvH4_1g14572, FvH4_2g14201, FvH4_2g35301, FvH4_3g22670, FvH4_3g25610, FvH4_3g31490, FvH4_4g22670, FvH4_4g24091, FvH4_6g12151, FvH4_6g12160, FvH4_6g16161, FvH4_6g22905, FvH4_6g39711, FvH4_6g54451, FvH4_7g06300, FvH4_7g18921

UCH deubiquitinase activities (2):
FvH4_4g33330, FvH4_5g19870

MapMan bin: Protein homeostasis > ubiquitin-proteasome system > ubiquitin-fold protein deconjugation > ubiquitin deconjugation
Identifier: 19.2.3.1
Parent bin: Protein homeostasis > ubiquitin-proteasome system > ubiquitin-fold protein deconjugation
Child terms with annotated genes: Protein homeostasis > ubiquitin-proteasome system > ubiquitin-fold protein deconjugation > ubiquitin deconjugation > UBP deubiquitinase activities (18); Protein homeostasis > ubiquitin-proteasome system > ubiquitin-fold protein deconjugation > ubiquitin deconjugation > OTU deubiquitinase activities (16); Protein homeostasis > ubiquitin-proteasome system > ubiquitin-fold protein deconjugation > ubiquitin deconjugation > UCH deubiquitinase activities (2)
